Synthesis of DNA

Organism: Fragaria vesca
Source: Plant Reactome R-FVE-9675868; GO: DNA replication (GO:0006260)

Inferred computationally, by protein orthology, from the curated rice pathway; names of forms and residue numbers follow that pathway's proteins.

Parent pathway: S phase
Sub-pathways:
- DNA replication Initiation (followed by: DNA strand Elongation)
- DNA strand Elongation (followed by: Maturation)
- Maturation

Members (sub-pathways included) (24): mrna00412.1-v1.0-hybrid, mrna00813.1-v1.0-hybrid, mrna01614.1-v1.0-hybrid, mrna03215.1-v1.0-hybrid, mrna06051.1-v1.0-hybrid, mrna07867.1-v1.0-hybrid, mrna09581.1-v1.0-hybrid, mrna11224.1-v1.0-hybrid, mrna11237.1-v1.0-hybrid, mrna12728.1-v1.0-hybrid, mrna13513.1-v1.0-hybrid, mrna14832.1-v1.0-hybrid, mrna14834.1-v1.0-hybrid, mrna16157.1-v1.0-hybrid, mrna22034.1-v1.0-hybrid, mrna22629.1-v1.0-hybrid, mrna22630.1-v1.0-hybrid, mrna22738.1-v1.0-hybrid, mrna22956.1-v1.0-hybrid, mrna27547.1-v1.0-hybrid, mrna29300.1-v1.0-hybrid, mrna30324.1-v1.0-hybrid, mrna30575.1-v1.0-hybrid, mrna32410.1-v1.0-hybrid